Phosphonate and phosphinate metabolism in Cronobacter turicensis (strain DSM 18703 / LMG 23827 / z3032)
Subsystem of Path2Models BMID000000141663, a genome-scale metabolic model of Cronobacter turicensis (strain DSM 18703 / LMG 23827 / z3032). It holds 3 reactions and 6 genes.
The model assigns no subsystems; reactions are grouped by the KEGG pathway of their KEGG reaction, so a group may be only a fragment of its pathway. Arrows are two-way because the pipeline did not curate directions.

1. Phosphonoacetate phosphonohydrolase, EC 3.11.1.2
   H2O + hydrogen phosphonatoacetate(2-) <=> H(+) + acetate + phosphate  (intracellular)
   Genes: CTU_37290
   KEGG R00318

2. acetyl-CoA:demethylphosphinothricin N-acetyltransferase, EC 2.3.1.-
   H(+) + CoA + N-acetyl demethylphosphinothricin <=> acetyl-CoA(4-) + demethyl-phosphinothricin  (intracellular)
   Genes: CTU_20860 or CTU_28030 or Ctu_3p00420 or Ctu_3p00440
   KEGG R08871

3. RXN0-6732.c, EC 2.7.8.37
   H(+) + methylphosphonate + ATP <=> alpha-D-ribose 1-methylphosphonate 5-triphosphate + adenine  (intracellular)
   Genes: CTU_37310
   KEGG R10185